Organism: Endobacterium cereale. Proteins placed by automatic annotation (unreviewed entries).

Sub-pathway: succinyl-CoA from propanoyl-CoA
Step 1 of 3: propionyl-CoA carboxylase (EC 6.4.1.3). Genes: GAO09_12980 (A0A6A8A867)
  propanoyl-CoA + hydrogencarbonate + ATP = (S)-methylmalonyl-CoA + ADP + phosphate + H(+) [RHEA:23720]

Pathway: propanoyl-CoA degradation (metabolic intermediate metabolism) in Endobacterium cereale.
